Asparagine biosynthesis in Gulosibacter molinativorax ON4

Genome GCF_003010915.2 (Actinomycetota); 1 of 2 orthologous groups present.

- AsnB, Asparagine synthetase B (glutamine-hydrolyzing) (COG0367; EC 6.3.5.4): GMOLON4_RS10045 (WP_169516486.1, 592 aa)
  L-aspartate + L-glutamine + ATP + H2O = L-asparagine + L-glutamate + AMP + diphosphate + H(+)
Not found in this genome: AsnA (COG2502)
